Organism: Methanosarcina vacuolata Z-761. Proteins placed by automatic annotation (unreviewed entries).

Member: S-methyl-5'-thioinosine phosphorylase (EC 2.4.2.44). Genes: MSVAZ_2065 (A0A0E3Q6I5)
  S-methyl-5'-thioinosine + phosphate = 5-(methylsulfanyl)-alpha-D-ribose 1-phosphate + hypoxanthine [RHEA:30643]

Pathway: purine nucleoside salvage (purine metabolism) in Methanosarcina vacuolata Z-761.
